Protein modification > targeting peptide maturation > mitochondrion
Anthoceros agrestis, MapMan bin assignment (PLAZA 5.0)

Identifier: 18.11.2
Parent bin: Protein modification > targeting peptide maturation
Child terms with annotated genes: Protein modification > targeting peptide maturation > mitochondrion > IMP inner mitochondrial membrane signal peptidase heterodimer (2); Protein modification > targeting peptide maturation > mitochondrion > MPP mitochondrial signal peptidase heterodimer (2); Protein modification > targeting peptide maturation > mitochondrion > preprotein processing peptidase (ICP55) (2); Protein modification > targeting peptide maturation > mitochondrion > mitochondrial intermediate peptidase (OCT1/MIP) (1); Protein modification > targeting peptide maturation > mitochondrion > preprotein processing peptidase (ATP23) (1)

Protein modification > targeting peptide maturation > mitochondrion > IMP inner mitochondrial membrane signal peptidase heterodimer (2):
AagrBONN_evm.TU.Sc2ySwM_117.149, AagrBONN_evm.TU.Sc2ySwM_344.3668

Protein modification > targeting peptide maturation > mitochondrion > MPP mitochondrial signal peptidase heterodimer (2):
AagrBONN_evm.TU.Sc2ySwM_228.4053, AagrBONN_evm.TU.Sc2ySwM_228.3629

Protein modification > targeting peptide maturation > mitochondrion > preprotein processing peptidase (ICP55) (2):
AagrBONN_evm.TU.Sc2ySwM_117.2163 AagrBONN_evm.TU.Sc2ySwM_117.3324

Protein modification > targeting peptide maturation > mitochondrion > mitochondrial intermediate peptidase (OCT1/MIP) (1):
AagrBONN_evm.TU.Sc2ySwM_228.3357

Protein modification > targeting peptide maturation > mitochondrion > preprotein processing peptidase (ATP23) (1):
- AagrBONN_evm.TU.Sc2ySwM_117.3863
